MapMan bin: Secondary metabolism > terpenoids > isoprenyl diphosphate biosynthesis
Species: Trochodendron aralioides
Database: MapMan bin assignment (PLAZA 5.0)
Identifier: 9.1.3
Parent bin: Secondary metabolism > terpenoids
Child terms with annotated genes: Secondary metabolism > terpenoids > isoprenyl diphosphate biosynthesis > geranyl diphosphate synthase complex (2); Secondary metabolism > terpenoids > isoprenyl diphosphate biosynthesis > farnesyl diphosphate synthase (3); Secondary metabolism > terpenoids > isoprenyl diphosphate biosynthesis > isoprenyl diphosphate synthase (IDS) (3)

Secondary metabolism > terpenoids > isoprenyl diphosphate biosynthesis > geranyl diphosphate synthase complex (2):
TAR381G0908, TAR625G0871

Secondary metabolism > terpenoids > isoprenyl diphosphate biosynthesis > farnesyl diphosphate synthase (3):
- TAR627G1201
- TAR624G0565
- TAR629G2924

Secondary metabolism > terpenoids > isoprenyl diphosphate biosynthesis > isoprenyl diphosphate synthase (IDS) (3):
- TAR625G0871
- TAR374G1630
- TAR381G0908
